# Cell division > cell cycle organisation > cell cycle control > CYCLIN regulatory protein activities > regulatory protein (CYCT)

Organism: Lotus japonicus
Source: MapMan bin assignment (MapMan store resource 543)

Genes assigned to this bin (4):
lotjagi5g1v0315900 lotjagi3g1v0036200 lotjagi4g1v0086100 lotjagi3g1v0036100

Identifier: 13.2.1.1.9
Parent bin: Cell division > cell cycle organisation > cell cycle control > CYCLIN regulatory protein activities
